Adenosylcobalamin biosynthesis in Moheibacter lacus

Class: Cofactor biosynthesis. Proteins placed by automatic annotation (unreviewed entries).

Sub-pathway: adenosylcobalamin from cob(II)yrinate a,c-diamide
Step 2 of 7: corrinoid adenosyltransferase (EC 2.5.1.17). Genes: HU137_08625 (A0A838ZJL3)
  2 cob(II)yrinate a,c diamide + reduced [electron-transfer flavoprotein] + 2 ATP = 2 adenosylcob(III)yrinate a,c-diamide + 2 triphosphate + oxidized [electron-transfer flavoprotein] + 3 H(+) [RHEA:11528]
  2 cob(II)alamin + reduced [electron-transfer flavoprotein] + 2 ATP = 2 adenosylcob(III)alamin + 2 triphosphate + oxidized [electron-transfer flavoprotein] + 3 H(+) [RHEA:28671]
